MapMan bin: Amino acid metabolism > biosynthesis > glutamate family > histidine > phosphoribosyl-formimino-AICAR-phosphate isomerase
Species: Tarenaya hassleriana
Database: MapMan bin assignment (PLAZA 5.0)
Identifier: 4.1.1.2.4
Parent bin: Amino acid metabolism > biosynthesis > glutamate family > histidine

Genes assigned to this bin (1):
- THA.LOC104804908
